EMBL GEMs Clostridium frigidicarnis DSM 12271: Energy Metabolism
Organism: Clostridium frigidicarnis DSM 12271
8 reactions and 11 genes.
The model file names no subsystems; reactions are grouped by the subsystem or pathway that their identifiers have in BiGG, VMH, KEGG or MetaCyc, so a group may be only a fragment of its pathway.

- FADH2 + Menaquinone 8 → FAD + Menaquinol 8 in the cytosol. Menaquinone:FAD oxidoreductase, encoded by WP_090042323.1 and WP_090043174.1 and WP_090043175.1.
- 2 Fe3+ [extracellular space] + Ubiquinol [cytosol] → 2 Fe2+ [extracellular space] + 2 H+ [extracellular space] + Ubiquinone [cytosol]. Quinon:iron(III) oxidoreductase, no gene assigned.
- 3 H+ [cytosol] + NADH [cytosol] + Ubiquinone [cytosol] → NAD+ [cytosol] + 2 H+ [extracellular space] + Ubiquinol [cytosol]. NADH dehydrogenase, encoded by WP_090038816.1 or WP_090038955.1.
- 3 H+ + NADH + Ferredoxin (reduced form 4:2) → 2 H2 + NAD+ + Ferredoxin (oxidized form 4:2) in the cytosol. Ferredoxin NADH linked hydrogenase, encoded by WP_090038816.1 and WP_090038818.1 and WP_090039031.1.
- 2 H2 + NADP+ + Ferredoxin (oxidized form 4:2) ⇌ 3 H+ + NADPH + Ferredoxin (reduced form 4:2) in the cytosol. Ferredoxin NADPH linked hydrogenase, encoded by WP_090038816.1 and WP_090038818.1 and WP_090039031.1.
- FADH2 + 2 NAD+ + Ferredoxin (reduced form 4:2) ⇌ FAD + 2 NADH + Ferredoxin (oxidized form 4:2) in the cytosol. NAD:FAD oxidoreductase, encoded by WP_090043174.1 and WP_090043175.1.
- NADH + 2 Rubredoxin oxidized → H+ + NAD+ + 2 Rubredoxin reduced in the cytosol. Rubredoxin oxidoreductase, encoded by (WP_090038873.1 and WP_090041326.1) or (WP_090038873.1 and WP_090043066.1).
- 4 H+ + O2 + 4 Rubredoxin reduced → 2 H2O + 4 Rubredoxin oxidized in the cytosol. Rubredoxin oxygen reductase, encoded by (WP_090038504.1 and WP_090041326.1) or (WP_090038504.1 and WP_090043066.1).